GMP biosynthesis in Thermococcus onnurineus NA1

Class: Purine metabolism. Proteins placed by automatic annotation (unreviewed entries).

Sub-pathway: GMP from XMP (L-Gln route)
Step 1 of 1: GMP synthase (glutamine-hydrolyzing) (EC 6.3.5.2). Genes: guaAB (TON_1893, B6YVR0), guaAA (TON_1894, B6YVR1)
  XMP + L-glutamine + ATP + H2O = GMP + L-glutamate + AMP + diphosphate + 2 H(+) [RHEA:11680]
